# Lipid metabolism > phytosterol biosynthesis > phytosterol glycosylation

Organism: Sorghum bicolor
Source: MapMan bin assignment (PLAZA 5.0)

Lipid metabolism > phytosterol biosynthesis > phytosterol glycosylation > UDP-glucose:sterol glucosyltransferase (3):
- LOC110436312 (sterol 3-beta-glucosyltransferase UGT80A2-like)
- LOC8057934 (sterol 3-beta-glucosyltransferase UGT80A2)
- LOC8060977 (sterol 3-beta-glucosyltransferase UGT80B1)

Identifier: 5.5.3
Parent bin: Lipid metabolism > phytosterol biosynthesis
Child terms with annotated genes: Lipid metabolism > phytosterol biosynthesis > phytosterol glycosylation > UDP-glucose:sterol glucosyltransferase (3)
